Folate biosynthesis - Lingula anatina
KEGG pathway lak00790
Organism: Lingula anatina (Eukaryotes > Animals > other Protostomes > Brachiopoda)
Derived from the reference map by orthology, which does not show that the pathway is active here.
Class: Metabolism > Metabolism of cofactors and vitamins

[Tetrahydrobiopterin biosynthesis, GTP => BH4 (module M00842, complete in this genome)]
Step 1: GTP => Formamidopyrimidine nucleoside triphosphate. GTP + H2O <=> Formamidopyrimidine nucleoside triphosphate (R00428, EC 3.5.4.16). Catalysed by GTP cyclohydrolase IA: 106171897.
Step 2: Formamidopyrimidine nucleoside triphosphate => 2,5-Diaminopyrimidine nucleoside triphosphate. Formamidopyrimidine nucleoside triphosphate + H2O <=> 2,5-Diaminopyrimidine nucleoside triphosphate + Formate (R05046, EC 3.5.4.16). Catalysed by GTP cyclohydrolase IA: 106171897.
Step 3: 2,5-Diaminopyrimidine nucleoside triphosphate <=> 2,5-Diamino-6-(5'-triphosphoryl-3',4'-trihydroxy-2'-oxopentyl)-amino-4-oxopyrimidine (R05048, EC 3.5.4.16). Catalysed by GTP cyclohydrolase IA: 106171897.
Step 4: 2,5-Diamino-6-(5'-triphosphoryl-3',4'-trihydroxy-2'-oxopentyl)-amino-4-oxopyrimidine => 7,8-Dihydroneopterin 3'-triphosphate. 7,8-Dihydroneopterin 3'-triphosphate + H2O <=> 2,5-Diamino-6-(5'-triphosphoryl-3',4'-trihydroxy-2'-oxopentyl)-amino-4-oxopyrimidine (R04639, EC 3.5.4.16). Catalysed by GTP cyclohydrolase IA: 106171897.
Step 5: 7,8-Dihydroneopterin 3'-triphosphate => 6-Pyruvoyltetrahydropterin. 7,8-Dihydroneopterin 3'-triphosphate <=> 6-Pyruvoyltetrahydropterin + Triphosphate (R04286, EC 4.2.3.12). Catalysed by 6-pyruvoyltetrahydropterin/6-carboxytetrahydropterin synthase: 106157262.
Step 6: 6-Pyruvoyltetrahydropterin => Tetrahydrobiopterin. Tetrahydrobiopterin + 2 NADP+ <=> 6-Pyruvoyltetrahydropterin + 2 NADPH + 2 H+ (R08208, EC 1.1.1.153). Catalysed by sepiapterin reductase: 106178646.

[Molybdenum cofactor biosynthesis, GTP => molybdenum cofactor (module M00880, complete in this genome)]
Step 1: GTP => (8S)-3',8-Cyclo-7,8-dihydroguanosine 5'-triphosphate. GTP + S-Adenosyl-L-methionine + Reduced acceptor <=> (8S)-3',8-Cyclo-7,8-dihydroguanosine 5'-triphosphate + 5'-Deoxyadenosine + L-Methionine + Acceptor (R09394, EC 4.1.99.22). Catalysed by GTP 3',8-cyclase / cyclic pyranopterin monophosphate synthase: 106168886.
Step 2: (8S)-3',8-Cyclo-7,8-dihydroguanosine 5'-triphosphate => Precursor Z. (8S)-3',8-Cyclo-7,8-dihydroguanosine 5'-triphosphate + H2O <=> Precursor Z + Diphosphate (R11372, EC 4.6.1.17). Catalysed by GTP 3',8-cyclase / cyclic pyranopterin monophosphate synthase: 106168886.
Step 3: Precursor Z => Molybdopterin. Precursor Z + 2 Thiocarboxy-[sulfur-carrier protein] <=> Molybdopterin + 2 Sulfur-carrier protein (R09395, EC 2.8.1.12). Catalysed by molybdopterin synthase catalytic subunit: 106175869.
Step 4: Molybdopterin => Adenylated molybdopterin. ATP + Molybdopterin <=> Diphosphate + Adenylated molybdopterin (R09726, EC 2.7.7.75). Catalysed by gephyrin: 106165239.
Step 5: Adenylated molybdopterin => Molybdoenzyme molybdenum cofactor. Adenylated molybdopterin + Molybdate <=> Molybdoenzyme molybdenum cofactor + AMP + H2O (R09735, EC 2.10.1.1). Catalysed by gephyrin: 106165239.

[Tetrahydrofolate biosynthesis, GTP => THF (module M00126, partly present)]
Step 1: GTP => Formamidopyrimidine nucleoside triphosphate. Reaction R00428 (106171897), as in step 1 of module M00842.
Step 2: Formamidopyrimidine nucleoside triphosphate => 2,5-Diaminopyrimidine nucleoside triphosphate. Reaction R05046 (106171897), as in step 2 of module M00842.
Step 3: 2,5-Diaminopyrimidine nucleoside triphosphate => 2,5-Diamino-6-(5'-triphosphoryl-3',4'-trihydroxy-2'-oxopentyl)-amino-4-oxopyrimidine. Reaction R05048 (106171897), as in step 3 of module M00842.
Step 4: 2,5-Diamino-6-(5'-triphosphoryl-3',4'-trihydroxy-2'-oxopentyl)-amino-4-oxopyrimidine => 7,8-Dihydroneopterin 3'-triphosphate. Reaction R04639 (106171897), as in step 4 of module M00842.
Step 5: 7,8-Dihydroneopterin 3'-triphosphate => Dihydroneopterin phosphate. Reaction R04638. No gene is listed for this step.
Step 6: Dihydroneopterin phosphate => 7,8-Dihydroneopterin. Reaction R04621. No gene is listed for this step.
  Alternative to steps 5-6: 7,8-Dihydroneopterin 3'-triphosphate => 7,8-Dihydroneopterin. 7,8-Dihydroneopterin 3'-triphosphate + 3 H2O <=> 7,8-Dihydroneopterin + 3 Orthophosphate (R04620, EC 3.1.3.1). Catalysed by alkaline phosphatase: 106171546, 106173620.
Step 7: 7,8-Dihydroneopterin => 6-(Hydroxymethyl)-7,8-dihydropterin. Reaction R03504. No gene is listed for this step.
Step 8: 6-(Hydroxymethyl)-7,8-dihydropterin => 6-Hydroxymethyl-7,8-dihydropterin diphosphate. Reaction R03503. No gene is listed for this step.
Step 9: From the product of step 7: 6-(Hydroxymethyl)-7,8-dihydropterin => Dihydropteroate. Reaction R03066. No gene is listed for this step.
Step 10: From the product of step 8: 6-Hydroxymethyl-7,8-dihydropterin diphosphate => Dihydropteroate. Reaction R03067. No gene is listed for this step.
Step 11: Dihydropteroate => Dihydrofolate. ATP + Dihydropteroate + L-Glutamate <=> ADP + Orthophosphate + Dihydrofolate (R02237, EC 6.3.2.17). Catalysed by folylpolyglutamate synthase: 106162798.
Step 12: Dihydrofolate <=> Tetrahydrofolate. Tetrahydrofolate + NAD+ <=> Dihydrofolate + NADH + H+ (R00936, EC 1.5.1.3). Catalysed by dihydrofolate reductase: 106156435, 106156436, 106169117, 106173214. Alternatively: Tetrahydrofolate + NADP+ <=> Dihydrofolate + NADPH + H+ (R00939, EC 1.5.1.3). Catalysed by dihydrofolate reductase: 106156435, 106156436, 106169117, 106173214.

[Further reactions]
  7,8-Dihydroneopterin 3'-triphosphate => 6-Carboxy-5,6,7,8-tetrahydropterin. 7,8-Dihydroneopterin 3'-triphosphate + H2O <=> 6-Carboxy-5,6,7,8-tetrahydropterin + Acetaldehyde + Triphosphate (R09959, EC 4.1.2.50). Catalysed by 6-pyruvoyltetrahydropterin/6-carboxytetrahydropterin synthase: 106157262.
  Dihydrofolate <=> Folate. Dihydrofolate + NAD+ <=> Folate + NADH + H+ (R02235, EC 1.5.1.3). Catalysed by dihydrofolate reductase: 106156435, 106156436, 106169117, 106173214.
  Folate => Tetrahydrofolate. Tetrahydrofolate + 2 NAD+ <=> Folate + 2 NADH + 2 H+ (R00937, EC 1.5.1.3). Catalysed by dihydrofolate reductase: 106156435, 106156436, 106169117, 106173214.
  Tetrahydrofolate <=> THF-L-glutamate. ATP + Tetrahydrofolate + L-Glutamate <=> ADP + Orthophosphate + THF-L-glutamate (R00942, EC 6.3.2.17). Catalysed by folylpolyglutamate synthase: 106162798.
  Folate => Tetrahydrofolate. Tetrahydrofolate + 2 NADP+ <=> Folate + 2 NADPH + 2 H+ (R00940, EC 1.5.1.3). Catalysed by dihydrofolate reductase: 106156435, 106156436, 106169117, 106173214.
  Dihydrofolate <=> Folate. Dihydrofolate + NADP+ <=> Folate + NADPH + H+ (R02236, EC 1.5.1.3). Catalysed by dihydrofolate reductase: 106156435, 106156436, 106169117, 106173214.
  6-Lactoyl-5,6,7,8-tetrahydropterin => Tetrahydrobiopterin. Tetrahydrobiopterin + NADP+ <=> 6-Lactoyl-5,6,7,8-tetrahydropterin + NADPH + H+ (R01813, EC 1.1.1.153). Catalysed by sepiapterin reductase: 106178646.
  Tetrahydrobiopterin => 4a-Hydroxytetrahydrobiopterin. L-Phenylalanine + Tetrahydrobiopterin + Oxygen <=> L-Tyrosine + 4a-Hydroxytetrahydrobiopterin (R07211, EC 1.14.16.1). Catalysed by phenylalanine-4-hydroxylase: 106163209.
  4a-Hydroxytetrahydrobiopterin => Dihydrobiopterin. 4a-Hydroxytetrahydrobiopterin <=> Dihydrobiopterin + H2O (R04734, EC 4.2.1.96). Catalysed by 4a-hydroxytetrahydrobiopterin dehydratase: 106152910, 106167640.
  Dihydrobiopterin <=> Tetrahydrobiopterin. Dihydrobiopterin + NADH + H+ <=> Tetrahydrobiopterin + NAD+ (R01793, EC 1.5.1.34). Catalysed by dihydropteridine reductase: LOC106168958 (106168958).
  Tetrahydrobiopterin => 4a-Hydroxytetrahydrobiopterin. L-Tyrosine + Tetrahydrobiopterin + Oxygen <=> 3,4-Dihydroxy-L-phenylalanine + 4a-Hydroxytetrahydrobiopterin (R07212, EC 1.14.16.2). Catalysed by tyrosine 3-monooxygenase: 106153195, 106158393.
  Tetrahydrobiopterin => 4a-Hydroxytetrahydrobiopterin. L-Tryptophan + Tetrahydrobiopterin + Oxygen <=> 5-Hydroxy-L-tryptophan + 4a-Hydroxytetrahydrobiopterin (R07213, EC 1.14.16.4). Catalysed by tryptophan 5-monooxygenase: 106175748.
  Dihydrobiopterin <=> Tetrahydrobiopterin. Dihydrobiopterin + NADPH + H+ <=> Tetrahydrobiopterin + NADP+ (R01794, EC 1.5.1.34). Catalysed by dihydropteridine reductase: LOC106168958.
  7,8-Dihydrobiopterin => Tetrahydrobiopterin. Tetrahydrobiopterin + NADP+ <=> 7,8-Dihydrobiopterin + NADPH + H+ (R11765, EC 1.5.1.3). Catalysed by dihydrofolate reductase: 106156435, 106156436, 106169117, 106173214.
  Sepiapterin => 7,8-Dihydrobiopterin. 7,8-Dihydrobiopterin + NADP+ <=> Sepiapterin + NADPH + H+ (R02975, EC 1.1.1.153). Catalysed by sepiapterin reductase: 106178646.
  6-Pyruvoyltetrahydropterin => 6-(1'-Hydroxy-2'-oxopropyl)-tetrahydropterin. 6-(1'-Hydroxy-2'-oxopropyl)-tetrahydropterin + NADP+ <=> 6-Pyruvoyltetrahydropterin + NADPH + H+ (R11763, EC 1.1.1.153). Catalysed by sepiapterin reductase: 106178646.
  Molybdoenzyme molybdenum cofactor => Thio-molybdenum cofactor. Molybdoenzyme molybdenum cofactor + L-Cysteine + Reduced acceptor + H+ <=> Thio-molybdenum cofactor + L-Alanine + H2O + Acceptor (R11583, EC 2.8.1.9). Catalysed by molybdenum cofactor sulfurtransferase: 106161604, 106179355.
  THF-polyglutamate <=> THF-polyglutamate. ATP + THF-polyglutamate(n) + L-Glutamate <=> ADP + Orthophosphate + THF-polyglutamate(n+1) (R04241, EC 6.3.2.17). Catalysed by folylpolyglutamate synthase: 106162798.
  THF-polyglutamate => Tetrahydrofolate. THF-polyglutamate + (n-1) H2O <=> Tetrahydrofolate + (n-1) L-Glutamate (R04242, EC 3.4.19.9). Catalysed by gamma-glutamyl hydrolase: LOC106166411 (106166411).

[Modules complete in this genome]
  Tetrahydrobiopterin biosynthesis, GTP => BH4 (M00842)
  Molybdenum cofactor biosynthesis, GTP => molybdenum cofactor (M00880)
